MapMan bin: RNA biosynthesis > RNA polymerase II-dependent transcription > transcription initiation > TFIIh basal transcription factor complex > CAK kinase module
Species: Hordeum vulgare
Database: MapMan bin assignment (PLAZA 5.0)
Identifier: 15.3.3.5.2
Parent bin: RNA biosynthesis > RNA polymerase II-dependent transcription > transcription initiation > TFIIh basal transcription factor complex
Child terms with annotated genes: RNA biosynthesis > RNA polymerase II-dependent transcription > transcription initiation > TFIIh basal transcription factor complex > CAK kinase module > cyclin component (1); RNA biosynthesis > RNA polymerase II-dependent transcription > transcription initiation > TFIIh basal transcription factor complex > CAK kinase module > cyclin-dependent kinase component (1); RNA biosynthesis > RNA polymerase II-dependent transcription > transcription initiation > TFIIh basal transcription factor complex > CAK kinase module > scaffolding component TFB3 (1)

RNA biosynthesis > RNA polymerase II-dependent transcription > transcription initiation > TFIIh basal transcription factor complex > CAK kinase module > cyclin component (1):
- Horvu_MOREX_4H01G071200

RNA biosynthesis > RNA polymerase II-dependent transcription > transcription initiation > TFIIh basal transcription factor complex > CAK kinase module > cyclin-dependent kinase component (1):
- Horvu_MOREX_1H01G397400

RNA biosynthesis > RNA polymerase II-dependent transcription > transcription initiation > TFIIh basal transcription factor complex > CAK kinase module > scaffolding component TFB3 (1):
Horvu_MOREX_7H01G146300
